Carbohydrate-active enzymes of one genome, by CAZy family (locus or protein name [GenBank protein]).
Glycoside Hydrolases (GH) in 131 proteins; GlycosylTransferases (GT) in 62 proteins; Polysaccharide Lyases (PL) in 11 proteins; Carbohydrate Esterases (CE) in 22 proteins; Carbohydrate-Binding Modules (CBM) in 39 proteins

GH1
  KAI37_05091 (Gmud_2) [QYK64703.1]
  KAI37_02296 (Bglh_1) [QYK61972.1]
  KAI37_03742 (Bglh_5) [QYK63409.1]
  KAI37_04319 (Bglh_7) [QYK63969.1]
  KAI37_02300 (Bglh_2) [QYK61976.1]
  KAI37_04433 (Bglh_8) [QYK64066.1]
  KAI37_04454 (BglA) [QYK64087.1]
  KAI37_04056 (BglB) [QYK63708.1]
  KAI37_02530 (Bglh_4) [QYK62200.1]
  KAI37_04165 (Gmud_1) [QYK63816.1]
  KAI37_02364 (Bglh_3) [QYK62037.1]
  KAI37_04069 (Bglh_6) [QYK63721.1]
  KAI37_01650 (BglC) [QYK61327.1]
GH2
  KAI37_05026 (Lacz_2) [QYK64638.1]
  KAI37_01820 (CsxA) [QYK61496.1]
  KAI37_00249 (CbgA) [QYK59967.1]
  KAI37_00613 [QYK60303.1]
  KAI37_02486 (Lacz_1) [QYK62156.1]
GH3
  KAI37_00329 [QYK60047.1]
  KAI37_00916 (Xyl3a_1) [QYK60603.1]
  KAI37_01089 [QYK60776.1]
  KAI37_03709 [QYK63376.1]
GH3+CBM6
  KAI37_04925 (Xyl3a_2) [QYK64537.1]
GH4
  KAI37_01011 (MelA) [QYK60698.1]
  KAI37_04092 (LicH) [QYK63744.1]
GH5
  KAI37_00610 [QYK60300.1]
  KAI37_03839 [QYK63506.1]
GH5+CBM3
  KAI37_03877 (CelV) [QYK63544.1]
GH5+CBM46
  KAI37_05255 [QYK64867.1]
GH6+CBM3
  KAI37_01012 [QYK60699.1]
GH10
  KAI37_05195 (Xynb_2) [QYK64807.1]
  KAI37_01693 (XynA) [QYK61370.1]
GH11
  KAI37_00967 [QYK60654.1]
GH11+CBM36
  KAI37_01052 [QYK60739.1]
GH13
  KAI37_05022 [QYK64634.1]
  KAI37_00618 (TreA) [QYK60308.1]
  KAI37_02466 [QYK62136.1]
  KAI37_00456 (Mall_1) [QYK60147.1]
  KAI37_02560 (Mall_2) [QYK62230.1]
GH13+CBM26
  KAI37_02544 (AmyE) [QYK62214.1]
GH14+CBM25+CBM25+GH13
  KAI37_05067 [QYK64679.1]
GH16
  KAI37_04559 [QYK64192.1]
GH18
  KAI37_01532 [QYK61211.1]
  KAI37_00433 [QYK60124.1]
  KAI37_04363 [QYK63996.1]
GH23
  KAI37_01617 (MltC) [QYK61296.1]
  KAI37_03501 (Mltf_3) [QYK63168.1]
GH25
  KAI37_01128 [QYK60815.1]
  KAI37_03426 [QYK63094.1]
  KAI37_03401 [QYK63070.1]
  KAI37_02901 [QYK62571.1]
GH26
  KAI37_01174 [QYK60861.1]
  KAI37_02490 (Gmug_1) [QYK62160.1]
  KAI37_03415 (Gmug_2) [QYK63083.1]
GH27
  KAI37_02350 (Agaa_2) [QYK62023.1]
GH28
  KAI37_03432 [QYK63100.1]
GH30
  KAI37_00642 [QYK60332.1]
  KAI37_00917 [QYK60604.1]
GH30+CBM35
  KAI37_01694 [QYK61371.1]
GH31
  KAI37_01844 (YicI) [QYK61520.1]
GH32
  KAI37_00699 (LevB) [QYK60389.1]
  KAI37_01090 (Scrb_2) [QYK60777.1]
  KAI37_04554 (SacA) [QYK64187.1]
  KAI37_00303 (Scrb_1) [QYK60021.1]
  KAI37_00989 (SacC) [QYK60676.1]
GH35
  KAI37_00609 [QYK60299.1]
GH36
  KAI37_02449 (Agaa_3) [QYK62119.1]
  KAI37_00565 (Agaa_1) [QYK60255.1]
  KAI37_02584 (fragment) [QYK62254.1]
GH38
  KAI37_00244 (Mngb_1) [QYK59962.1]
  KAI37_03705 (Mngb_2) [QYK63372.1]
  KAI37_03708 [QYK63375.1]
GH42
  KAI37_00659 (Bgaa_1) [QYK60349.1]
  KAI37_01881 (BgaP) [QYK61557.1]
  KAI37_03354 (BglY) [QYK63023.1]
  KAI37_02484 (Bgaa_2) [QYK62154.1]
GH43
  KAI37_05017 [QYK64629.1]
  KAI37_05089 [QYK64701.1]
  KAI37_00823 (AbnA) [QYK60510.1]
  KAI37_01802 [QYK61478.1]
  KAI37_00313 [QYK60031.1]
  KAI37_01803 [QYK61479.1]
GH43+CBM13
  KAI37_01529 [QYK61208.1]
GH43+CBM6+CBM36
  KAI37_02526 (XynD) [QYK62196.1]
GH43+CBM91
  KAI37_01692 [QYK61369.1]
  KAI37_03429 (Xynb_1) [QYK63097.1]
GH44+CBM35+GH26+CBM3
  KAI37_04712 [QYK64324.1]
GH46
  KAI37_03783 (CsN) [QYK63450.1]
GH48+CBM3
  KAI37_02423 (CelY) [QYK62096.1]
GH51
  KAI37_00341 (AbfA) [QYK60059.1]
  KAI37_03257 (Abf2) [QYK62927.1]
  KAI37_00230 [QYK59948.1]
GH52
  KAI37_05065 (Xyla_3) [QYK64677.1]
GH53
  KAI37_03353 (GanB) [QYK63022.1]
GH65
  KAI37_00269 (MalP) [QYK59987.1]
GH67
  KAI37_05066 (Agua_2) [QYK64678.1]
GH68
  KAI37_00698 (SacB) [QYK60388.1]
GH73
  KAI37_04959 [QYK64571.1]
GH74+CBM3
  KAI37_02684 [QYK62354.1]
GH78
  KAI37_03724 [QYK63391.1]
GH81+CBM56
  KAI37_04515 [QYK64148.1]
GH84
  KAI37_00362 [QYK60080.1]
GH85
  KAI37_03715 [QYK63382.1]
GH88
  KAI37_02234 [QYK61910.1]
GH94
  KAI37_02419 (CbpA) [QYK62092.1]
  KAI37_00328 [QYK60046.1]
GH95
  KAI37_04455 [QYK64088.1]
GH105
  KAI37_05078 (YteR) [QYK64690.1]
  KAI37_00850 (Yesr_2) [QYK60537.1]
  KAI37_00748 (Yesr_1) [QYK60438.1]
GH112
  KAI37_00851 [QYK60538.1]
GH115
  KAI37_03369 [QYK63038.1]
  KAI37_01685 [QYK61362.1]
GH120
  KAI37_05247 [QYK64859.1]
  KAI37_02514 [QYK62184.1]
GH125
  KAI37_03707 [QYK63374.1]
GH127
  KAI37_00233 (Hypba1) [QYK59951.1]
GH130
  KAI37_05009 [QYK64621.1]
  KAI37_05004 [QYK64616.1]
GH140
  KAI37_04158 [QYK63809.1]
GH146
  KAI37_00981 (fragment) [QYK60668.1]
  KAI37_00239 [QYK59957.1]
GH161
  KAI37_04055 [QYK63707.1]
GT1
  KAI37_04553 (Tylcv_2) [QYK64186.1]
  KAI37_04539 (Tylcv_1) [QYK64172.1]
GT2
  KAI37_04727 [QYK64339.1]
  KAI37_04726 [QYK64338.1]
  KAI37_04177 [QYK63828.1]
  KAI37_04194 [QYK63845.1]
  KAI37_00348 [QYK60066.1]
  KAI37_00222 [QYK59940.1]
  KAI37_04153 [QYK63804.1]
  KAI37_04471 [QYK64104.1]
  KAI37_01573 [QYK61252.1]
  KAI37_00507 (Arnc_1) [QYK60197.1]
  KAI37_01168 [QYK60855.1]
  KAI37_04193 [QYK63844.1]
  KAI37_01425 [QYK61105.1]
  KAI37_04190 [QYK63841.1]
  KAI37_04178 (TuaG) [QYK63829.1]
  KAI37_01163 [QYK60850.1]
  KAI37_04192 [QYK63843.1]
  KAI37_04678 [QYK64290.1]
  KAI37_04472 [QYK64105.1]
  KAI37_04693 (YkoT) [QYK64305.1]
  KAI37_04080 [QYK63732.1]
  KAI37_04152 [QYK63803.1]
  KAI37_04677 [QYK64289.1]
  KAI37_04083 [QYK63735.1]
  KAI37_04108 [QYK63759.1]
GT2+GT2
  KAI37_04686 (Arnc_2) [QYK64298.1]
GT4
  KAI37_01186 (Msha_4) [QYK60873.1]
  KAI37_04198 (CotsA) [QYK63848.1]
  KAI37_01169 (Msha_1) [QYK60856.1]
  KAI37_03088 (BshA) [QYK62758.1]
  KAI37_01171 [QYK60858.1]
  KAI37_01185 (Msha_3) [QYK60872.1]
  KAI37_04081 (Msha_7) [QYK63733.1]
  KAI37_01769 (Msha_5) [QYK61446.1]
  KAI37_04154 [QYK63805.1]
  KAI37_01832 (MgtA) [QYK61508.1]
  KAI37_02340 (Msha_6) [QYK62013.1]
  KAI37_04173 (Msha_8) [QYK63824.1]
  KAI37_04183 (Msha_9) (fragment) [QYK63834.1]
  KAI37_01170 (Msha_2) [QYK60857.1]
GT5
  KAI37_02709 (GlgA) [QYK62379.1]
GT26
  KAI37_04791 (Taga_2) [QYK64403.1]
  KAI37_01165 (Taga_1) [QYK60852.1]
  KAI37_01187 [QYK60874.1]
GT28
  KAI37_03472 (Murg_2) [QYK63139.1]
  KAI37_01423 (Ugtp_2) [QYK61103.1]
  KAI37_00532 (Murg_1) [QYK60222.1]
  KAI37_00581 (Ugtp_1) [QYK60271.1]
GT35
  KAI37_02202 (GlgP) [QYK61878.1]
GT51
  KAI37_03319 (Mtga_3) [QYK62989.1]
  KAI37_00124 (PbpG) [QYK59857.1]
  KAI37_02977 (Mtga_1) [QYK62647.1]
  KAI37_03272 (Mtga_2) [QYK62942.1]
GT119
  KAI37_03473 (Ftsw_2) [QYK63140.1]
  KAI37_03308 (Ftsw_1) [QYK62978.1]
  KAI37_04826 (Ftsw_3) [QYK64438.1]
GT121
  KAI37_01164 [QYK60851.1]
GTnc
  KAI37_04685 [QYK64297.1]
GTnc+GT2
  KAI37_01574 (Coq3_1) [QYK61253.1]
PL1
  KAI37_03848 (PeL) [QYK63515.1]
  KAI37_01446 (PelB) [QYK61125.1]
PL1+CBM108+CE8
  KAI37_04540 [QYK64173.1]
PL3
  KAI37_00891 (PelA) [QYK60578.1]
PL9
  KAI37_05076 (PelL) [QYK64688.1]
  KAI37_03619 [QYK63286.1]
PL10
  KAI37_01599 [QYK61278.1]
PL11
  KAI37_00934 (YesW) [QYK60621.1]
  KAI37_00984 [QYK60671.1]
PL33
  KAI37_02232 [QYK61908.1]
CE2
  KAI37_04114 (CelE) [QYK63765.1]
CE4
  KAI37_05079 [QYK64691.1]
  KAI37_02703 [QYK62373.1]
  KAI37_02464 [QYK62134.1]
  KAI37_01239 [QYK60926.1]
  KAI37_01704 [QYK61381.1]
  KAI37_03149 [QYK62819.1]
  KAI37_00458 (PdaA) [QYK60149.1]
  KAI37_04599 [QYK64215.1]
  KAI37_03941 [QYK63608.1]
  KAI37_01988 [QYK61664.1]
CE4+CBM36
  KAI37_01051 [QYK60738.1]
CE7
  KAI37_05003 (CaH) [QYK64615.1]
  KAI37_03874 (AxeA) [QYK63541.1]
CE8
  KAI37_03430 (PemA) [QYK63098.1]
CE9
  KAI37_04140 (Ade_3) [QYK63791.1]
CE12
  KAI37_03438 [QYK63106.1]
  KAI37_00747 [QYK60437.1]
  KAI37_02306 (YxiM) [QYK61982.1]
  KAI37_01397 [QYK61078.1]
CE14
  KAI37_03089 (Bshb1) [QYK62759.1]
CBM22+CBM22+GH10
  KAI37_05034 (XynC) [QYK64646.1]
CBM26+GH13
  KAI37_02543 [QYK62213.1]
CBM32
  KAI37_00633 [QYK60323.1]
CBM34+GH13
  KAI37_00468 [QYK60159.1]
CBM48+GH13
  KAI37_02710 (GlgB) [QYK62380.1]
CBM48+GH13+CBM41
  KAI37_03912 (GlgX) [QYK63579.1]
CBM50
  KAI37_05263 [QYK64875.1]
  KAI37_04772 [QYK64384.1]
  KAI37_01102 [QYK60789.1]
  KAI37_02704 (YocH) [QYK62374.1]
  KAI37_01112 [QYK60799.1]
  KAI37_02831 (YneA) [QYK62501.1]
CBM50+CBM50
  KAI37_04007 [QYK63660.1]
  KAI37_01711 [QYK61388.1]
CBM54
  KAI37_00919 [QYK60606.1]
CBM63
  KAI37_03592 (YoaJ) [QYK63259.1]
CBM66+CBM66+GH32+CBM66
  KAI37_00990 [QYK60677.1]
CBM66+PL1
  KAI37_00261 [QYK59979.1]

The entry described above is Paenibacillus sp. S25.